Organism: Reichenbachiella agariperforans. Proteins placed by automatic annotation (unreviewed entries).

Sub-pathway: L-ectoine from L-aspartate 4-semialdehyde
Step 1 of 3: diaminobutyrate--2-oxoglutarate transaminase (EC 2.6.1.76). Genes: SAMN04488028_102614 (A0A1M6PAB1)
  L-2,4-diaminobutanoate + 2-oxoglutarate = L-aspartate 4-semialdehyde + L-glutamate [RHEA:11160]
Step 3 of 3: ectoine synthase (EC 4.2.1.108). Genes: ectC (SAMN04488028_102613, A0A1M6PA79)
  (2S)-4-acetamido-2-aminobutanoate = L-ectoine + H2O [RHEA:17281]

Pathway: ectoine biosynthesis (amine and polyamine biosynthesis) in Reichenbachiella agariperforans.
